AGORA2 Proteus vulgaris ATCC 49132: Transport, periplasmatic (part 2 of 2)
Organism: Proteus vulgaris ATCC 49132
301 reactions.
Reactions are grouped by the subsystem they have in other AGORA2 strains.

149. Transport of Glycylleucine by the Apical Pept1 Amino Acid Transporters, periplasmatic
   Glycylleucine [periplasm] + proton [periplasm] → Glycylleucine [cytoplasm] + proton [cytoplasm]

150. Glycyl-L-methionine diffusion extracellular to periplasm
   Glycyl-L-methionine [extracellular] ⇌ Glycyl-L-methionine [periplasm]

151. Glycyl-L-methionine transport via ABC system, periplasmatic
   ATP [cytoplasm] + Glycyl-L-methionine [periplasm] + Water [cytoplasm] → ADP [cytoplasm] + Glycyl-L-methionine [cytoplasm] + proton [cytoplasm] + hydrogenphosphate [cytoplasm]

152. Glycylphenylalanine diffusion extracellular to periplasm
   Glycylphenylalanine [extracellular] ⇌ Glycylphenylalanine [periplasm]

153. Glycyl-L-phenylalanine transport via ABC system, periplasmatic
   ATP [cytoplasm] + Glycylphenylalanine [periplasm] + Water [cytoplasm] → ADP [cytoplasm] + Glycylphenylalanine [cytoplasm] + proton [cytoplasm] + hydrogenphosphate [cytoplasm]

154. Glycylproline diffusion extracellular to periplasm
   Glycylproline [extracellular] ⇌ Glycylproline [periplasm]

155. Glycyl-L-proline transport via ABC system, periplasmatic
   ATP [cytoplasm] + Glycylproline [periplasm] + Water [cytoplasm] → ADP [cytoplasm] + Glycylproline [cytoplasm] + proton [cytoplasm] + hydrogenphosphate [cytoplasm]

156. Glycyl-L-tyrosine diffusion extracellular to periplasm
   Glycyl-L-tyrosine [extracellular] ⇌ Glycyl-L-tyrosine [periplasm]

157. Glycyl-L-tyrosine transport via ABC system, periplasmatic
   ATP [cytoplasm] + Glycyl-L-tyrosine [periplasm] + Water [cytoplasm] → ADP [cytoplasm] + Glycyl-L-tyrosine [cytoplasm] + proton [cytoplasm] + hydrogenphosphate [cytoplasm]

158. Glycine diffusion extracellular to periplasm
   Glycine [extracellular] ⇌ Glycine [periplasm]

159. Glycine Reversible Transport via Proton Symport, periplasmatic
   Glycine [periplasm] + proton [periplasm] ⇌ Glycine [cytoplasm] + proton [cytoplasm]

160. Guanosine diffusion extracellular to periplasm
   Guanosine [extracellular] ⇌ Guanosine [periplasm]

161. Guanosine Transport in via Proton Symport Reversible, periplasmatic
   Guanosine [periplasm] + proton [periplasm] ⇌ Guanosine [cytoplasm] + proton [cytoplasm]

162. Water diffusion extracellular to periplasm
   Water [extracellular] ⇌ Water [periplasm]

163. H2O Transport via Diffusion, periplasmatic
   Water [periplasm] ⇌ Water [cytoplasm]

164. Hydrogen sulfide diffusion extracellular to periplasm
   Hydrogen sulfide [extracellular] ⇌ Hydrogen sulfide [periplasm]

165. h2s transport (diffusion), periplasmatic
   Hydrogen sulfide [periplasm] ⇌ Hydrogen sulfide [cytoplasm]

166. Hexadecanoate (n-C16:0) diffusion extracellular to periplasm
   Hexadecanoate (n-C16:0) [extracellular] ⇌ Hexadecanoate (n-C16:0) [periplasm]

167. Hexadecanoate transport via proton symport, periplasmatic
   proton [periplasm] + Hexadecanoate (n-C16:0) [periplasm] → proton [cytoplasm] + Hexadecanoate (n-C16:0) [cytoplasm]

168. Mercury (Hg+2) ABC transporter, periplasmatic
   ATP [cytoplasm] + Water [cytoplasm] + Hg2+ [cytoplasm] → ADP [cytoplasm] + proton [cytoplasm] + Hg2+ [periplasm] + hydrogenphosphate [cytoplasm]

169. Hg2+ diffusion extracellular to periplasm
   Hg2+ [extracellular] ⇌ Hg2+ [periplasm]

170. Hypoxanthine diffusion extracellular to periplasm
   Hypoxanthine [extracellular] ⇌ Hypoxanthine [periplasm]

171. Hypoxanthine transport irreversible, periplasmatic
   Hypoxanthine [periplasm] → Hypoxanthine [cytoplasm]

172. proton diffusion extracellular to periplasm
   proton [extracellular] ⇌ proton [periplasm]

173. L-isoleucine diffusion extracellular to periplasm
   L-isoleucine [extracellular] ⇌ L-isoleucine [periplasm]

174. L-isoleucine reversible transport via proton symport, periplasmatic
   proton [periplasm] + L-isoleucine [periplasm] ⇌ proton [cytoplasm] + L-isoleucine [cytoplasm]

175. Indole diffusion extracellular to periplasm
   Indole [extracellular] ⇌ Indole [periplasm]

176. Indole transport via proton symport, reversible, periplasmatic
   proton [periplasm] + Indole [periplasm] ⇌ proton [cytoplasm] + Indole [cytoplasm]

177. Inosine diffusion extracellular to periplasm
   Inosine [extracellular] ⇌ Inosine [periplasm]

178. Inosine Transport in via Proton Symport, Reversible, periplasmatic
   proton [periplasm] + Inosine [periplasm] ⇌ proton [cytoplasm] + Inosine [cytoplasm]

179. D-lactate diffusion extracellular to periplasm
   D-lactate [extracellular] ⇌ D-lactate [periplasm]

180. D-Lactate Transport via Proton Symport, periplasmatic
   proton [periplasm] + D-lactate [periplasm] ⇌ proton [cytoplasm] + D-lactate [cytoplasm]

181. L-lactate diffusion extracellular to periplasm
   L-lactate [extracellular] ⇌ L-lactate [periplasm]

182. L-Lactate Reversible Transport via Proton Symport, periplasmatic
   proton [periplasm] + L-lactate [periplasm] ⇌ proton [cytoplasm] + L-lactate [cytoplasm]

183. L-leucine diffusion extracellular to periplasm
   L-leucine [extracellular] ⇌ L-leucine [periplasm]

184. L-leucine reversible transport via proton symport, periplasmatic
   proton [periplasm] + L-leucine [periplasm] ⇌ proton [cytoplasm] + L-leucine [cytoplasm]

185. L-lysine diffusion extracellular to periplasm
   L-lysine [extracellular] ⇌ L-lysine [periplasm]

186. L-lysine reversible transport via proton symport, periplasmatic
   proton [periplasm] + L-lysine [periplasm] ⇌ proton [cytoplasm] + L-lysine [cytoplasm]

187. L-lysine transport out via proton antiport (cytoplasm to extracellular), periplasmatic
   proton [periplasm] + L-lysine [cytoplasm] → proton [cytoplasm] + L-lysine [periplasm]

188. Maltose diffusion extracellular to periplasm
   Maltose [extracellular] ⇌ Maltose [periplasm]

189. maltose transport via ABC system, periplasmatic, EC 3.6.3.19
   ATP [cytoplasm] + Water [cytoplasm] + Maltose [periplasm] → ADP [cytoplasm] + proton [cytoplasm] + Maltose [cytoplasm] + hydrogenphosphate [cytoplasm]

190. maltose transport via PEP:Pyr PTS, periplasmatic
   Maltose [periplasm] + Phosphoenolpyruvate [cytoplasm] → Maltose 6-phosphate [cytoplasm] + Pyruvate [cytoplasm]

191. (S)-malate(2-) diffusion extracellular to periplasm
   L-malate [extracellular] ⇌ L-malate [periplasm]

192. na1[c]/malate symporter, periplasmatic
   L-malate [periplasm] + Sodium [periplasm] ⇌ L-malate [cytoplasm] + Sodium [cytoplasm]

193. L-malate reversible transport via proton symport, periplasmatic
   proton [periplasm] + L-malate [periplasm] ⇌ proton [cytoplasm] + L-malate [cytoplasm]

194. Malate transport via proton symport (2 H), periplasmatic
   2 proton [periplasm] + L-malate [periplasm] → 2 proton [cytoplasm] + L-malate [cytoplasm]

195. D-Mannose diffusion extracellular to periplasm
   D-Mannose [extracellular] ⇌ D-Mannose [periplasm]

196. D-mannose transport via PEP:Pyr PTS, periplasmatic
   D-Mannose [periplasm] + Phosphoenolpyruvate [cytoplasm] → D-Mannose 6-phosphate [cytoplasm] + Pyruvate [cytoplasm]

197. L-methionyl-L-alanine diffusion extracellular to periplasm
   L-methionyl-L-alanine [extracellular] ⇌ L-methionyl-L-alanine [periplasm]

198. L-methionyl-L-alanine transport via ABC system, periplasmatic
   ATP [cytoplasm] + Water [cytoplasm] + L-methionyl-L-alanine [periplasm] → ADP [cytoplasm] + proton [cytoplasm] + L-methionyl-L-alanine [cytoplasm] + hydrogenphosphate [cytoplasm]

199. L-methionine-R-sulfoxide diffusion extracellular to periplasm
   L-methionine-R-sulfoxide [extracellular] ⇌ L-methionine-R-sulfoxide [periplasm]

200. L-methionine R-oxide transport via ABC system, periplasmatic
   ATP [cytoplasm] + Water [cytoplasm] + L-methionine-R-sulfoxide [periplasm] → ADP [cytoplasm] + proton [cytoplasm] + L-methionine-R-sulfoxide [cytoplasm] + hydrogenphosphate [cytoplasm]

201. L-Methionine Sulfoxide diffusion extracellular to periplasm
   L-Methionine Sulfoxide [extracellular] ⇌ L-Methionine Sulfoxide [periplasm]

202. L-methionine S-oxide transport via ABC system, periplasmatic
   ATP [cytoplasm] + Water [cytoplasm] + L-Methionine Sulfoxide [periplasm] → ADP [cytoplasm] + proton [cytoplasm] + L-Methionine Sulfoxide [cytoplasm] + hydrogenphosphate [cytoplasm]

203. D-Methionine diffusion extracellular to periplasm
   D-Methionine [extracellular] ⇌ D-Methionine [periplasm]

204. D-methionine transport via ABC system, periplasmatic
   ATP [cytoplasm] + Water [cytoplasm] + D-Methionine [periplasm] → ADP [cytoplasm] + proton [cytoplasm] + D-Methionine [cytoplasm] + hydrogenphosphate [cytoplasm]

205. L-methionine diffusion extracellular to periplasm
   L-methionine [extracellular] ⇌ L-methionine [periplasm]

206. L-methionine transport via ABC system, periplasmatic
   ATP [cytoplasm] + Water [cytoplasm] + L-methionine [periplasm] → ADP [cytoplasm] + proton [cytoplasm] + L-methionine [cytoplasm] + hydrogenphosphate [cytoplasm]

207. magnesium diffusion extracellular to periplasm
   magnesium [extracellular] ⇌ magnesium [periplasm]

208. magnesium transport via ABC system, periplasmatic
   ATP [cytoplasm] + Water [cytoplasm] + magnesium [periplasm] → ADP [cytoplasm] + proton [cytoplasm] + magnesium [cytoplasm] + hydrogenphosphate [cytoplasm]

209. magnesium transport in/out via permease (no H+), periplasmatic
   magnesium [cytoplasm] ⇌ magnesium [periplasm]

210. Mn2+ diffusion extracellular to periplasm
   Mn2+ [extracellular] ⇌ Mn2+ [periplasm]

211. manganese transport via ABC system, periplasmatic
   ATP [cytoplasm] + Water [cytoplasm] + Mn2+ [periplasm] → ADP [cytoplasm] + proton [cytoplasm] + Mn2+ [cytoplasm] + hydrogenphosphate [cytoplasm]

212. D-Mannitol diffusion extracellular to periplasm
   D-Mannitol [extracellular] ⇌ D-Mannitol [periplasm]

213. mannitol transport via PEP:Pyr PTS, periplasmatic
   D-Mannitol [periplasm] + Phosphoenolpyruvate [cytoplasm] → D-Mannitol 1-phosphate [cytoplasm] + Pyruvate [cytoplasm]

214. Sodium diffusion extracellular to periplasm
   Sodium [extracellular] ⇌ Sodium [periplasm]

215. sodium transport out via proton antiport, periplasmatic
   proton [periplasm] + Sodium [cytoplasm] → proton [cytoplasm] + Sodium [periplasm]

216. Transport of Ammonium ion, periplasmatic
   Ammonium [periplasm] ⇌ Ammonium [cytoplasm]

217. Ammonium diffusion extracellular to periplasm
   Ammonium [extracellular] ⇌ Ammonium [periplasm]

218. NMN diffusion extracellular to periplasm
   NMN [extracellular] ⇌ NMN [periplasm]

219. NMN permease, periplasmatic
   NMN [periplasm] → NMN [cytoplasm]

220. Nitrite diffusion extracellular to periplasm
   Nitrite [extracellular] ⇌ Nitrite [periplasm]

221. nitrite transport in via proton symport, reversible, periplasmatic
   proton [periplasm] + Nitrite [periplasm] ⇌ proton [cytoplasm] + Nitrite [cytoplasm]

222. Nitrate diffusion extracellular to periplasm
   Nitrate [extracellular] ⇌ Nitrate [periplasm]

223. nitrate transport in via proton symport, periplasmatic
   proton [periplasm] + Nitrate [periplasm] → proton [cytoplasm] + Nitrate [cytoplasm]

224. O2 transport in via diffusion, periplasmatic
   O2 [periplasm] → O2 [cytoplasm]

225. O2 diffusion extracellular to periplasm
   O2 [extracellular] ⇌ O2 [periplasm]

226. octadecanoate (n-C18:0) diffusion extracellular to periplasm
   octadecanoate (n-C18:0) [extracellular] ⇌ octadecanoate (n-C18:0) [periplasm]

227. Octadecanoate transport via proton symport, periplasmatic
   proton [periplasm] + octadecanoate (n-C18:0) [periplasm] → proton [cytoplasm] + octadecanoate (n-C18:0) [cytoplasm]

228. Oxalate secretion by diffusion, periplasmatic
   oxalate(2-) [cytoplasm] → oxalate(2-) [periplasm]

229. oxalate(2-) diffusion extracellular to periplasm
   oxalate(2-) [extracellular] ⇌ oxalate(2-) [periplasm]

230. Lead diffusion extracellular to periplasm
   Lead [extracellular] ⇌ Lead [periplasm]

231. Lead (Pb+2) ABC transporter, periplasmatic
   ATP [cytoplasm] + Water [cytoplasm] + Lead [cytoplasm] → ADP [cytoplasm] + proton [cytoplasm] + Lead [periplasm] + hydrogenphosphate [cytoplasm]

232. Protoheme diffusion extracellular to periplasm
   Protoheme [extracellular] ⇌ Protoheme [periplasm]

233. Heme transport via ABC system, periplasmatic
   ATP [cytoplasm] + Water [cytoplasm] + Protoheme [periplasm] → ADP [cytoplasm] + proton [cytoplasm] + Protoheme [cytoplasm] + hydrogenphosphate [cytoplasm]

234. L-phenylalanine diffusion extracellular to periplasm
   L-phenylalanine [extracellular] ⇌ L-phenylalanine [periplasm]

235. L-phenylalanine reversible transport via proton symport, periplasmatic
   proton [periplasm] + L-phenylalanine [periplasm] ⇌ proton [cytoplasm] + L-phenylalanine [cytoplasm]

236. phosphate transport via ABC system, periplasmatic
   ATP [cytoplasm] + Water [cytoplasm] + hydrogenphosphate [periplasm] → ADP [cytoplasm] + proton [cytoplasm] + 2 hydrogenphosphate [cytoplasm]

237. PIt6b irreversible, periplasmatic
   proton [periplasm] + hydrogenphosphate [periplasm] → proton [cytoplasm] + hydrogenphosphate [cytoplasm]

238. PIt7ir, periplasmatic
   3 Sodium [periplasm] + hydrogenphosphate [periplasm] → 3 Sodium [cytoplasm] + hydrogenphosphate [cytoplasm]

239. hydrogenphosphate diffusion extracellular to periplasm
   hydrogenphosphate [extracellular] ⇌ hydrogenphosphate [periplasm]

240. (R)-Pantothenate diffusion extracellular to periplasm
   (R)-Pantothenate [extracellular] ⇌ (R)-Pantothenate [periplasm]

241. Pantothenate sodium symporter, periplasmatic
   Sodium [periplasm] + (R)-Pantothenate [periplasm] → Sodium [cytoplasm] + (R)-Pantothenate [cytoplasm]

242. Diphosphate exporter, periplasmatic
   Diphosphate [cytoplasm] → Diphosphate [periplasm]

243. Diphosphate diffusion extracellular to periplasm
   Diphosphate [extracellular] ⇌ Diphosphate [periplasm]

244. Phenylpropanoate diffusion extracellular to periplasm
   Phenylpropanoate [extracellular] ⇌ Phenylpropanoate [periplasm]

245. 3-phenylpropionate transport via proton symport, reversible, periplasmatic
   proton [periplasm] + Phenylpropanoate [periplasm] ⇌ proton [cytoplasm] + Phenylpropanoate [cytoplasm]

246. L-proline diffusion extracellular to periplasm
   L-proline [extracellular] ⇌ L-proline [periplasm]

247. Transport of Proline via Pat4, periplasmatic
   L-proline [periplasm] ⇌ L-proline [cytoplasm]

248. L-proline transport via ABC system, periplasmatic
   ATP [cytoplasm] + Water [cytoplasm] + L-proline [periplasm] → ADP [cytoplasm] + proton [cytoplasm] + hydrogenphosphate [cytoplasm] + L-proline [cytoplasm]

249. L proline transport in via proton symport, periplasmatic
   proton [periplasm] + L-proline [periplasm] → proton [cytoplasm] + L-proline [cytoplasm]

250. Na+/Proline-L Symporter, periplasmatic
   Sodium [periplasm] + L-proline [periplasm] → Sodium [cytoplasm] + L-proline [cytoplasm]

251. Putrescine diffusion extracellular to periplasm
   Putrescine [extracellular] ⇌ Putrescine [periplasm]

252. Putrescine-ABC transport, periplasmatic, EC 3.6.3.31
   ATP [cytoplasm] + Water [cytoplasm] + Putrescine [periplasm] → ADP [cytoplasm] + proton [cytoplasm] + hydrogenphosphate [cytoplasm] + Putrescine [cytoplasm]

253. D-ribose diffusion extracellular to periplasm
   D-ribose [extracellular] ⇌ D-ribose [periplasm]

254. D-ribose transport via ABC system, periplasmatic, EC 3.6.3.17
   ATP [cytoplasm] + Water [cytoplasm] + D-ribose [periplasm] → ADP [cytoplasm] + proton [cytoplasm] + hydrogenphosphate [cytoplasm] + D-ribose [cytoplasm]

255. D-ribose transport out via ABC system, periplasmatic
   ATP [cytoplasm] + Water [cytoplasm] + D-ribose [cytoplasm] → ADP [cytoplasm] + proton [cytoplasm] + hydrogenphosphate [cytoplasm] + D-ribose [periplasm]

256. Salicin diffusion extracellular to periplasm
   Salicin [extracellular] ⇌ Salicin [periplasm]

257. salicin transport via PEP:Pyr PTS, periplasmatic
   Phosphoenolpyruvate [cytoplasm] + Salicin [periplasm] → Pyruvate [cytoplasm] + Salicin 6-phosphate [cytoplasm]

258. D-glucitol diffusion extracellular to periplasm
   D-glucitol [extracellular] ⇌ D-glucitol [periplasm]

259. D sorbitol transport via PEPPyr PTS, periplasmatic
   Phosphoenolpyruvate [cytoplasm] + D-glucitol [periplasm] → Pyruvate [cytoplasm] + D-Sorbitol 6-phosphate [cytoplasm]

260. D-serine diffusion extracellular to periplasm
   D-serine [extracellular] ⇌ D-serine [periplasm]

261. d_Serine transport via proton symport, periplasmatic
   proton [periplasm] + D-serine [periplasm] ⇌ proton [cytoplasm] + D-serine [cytoplasm]

262. L-serine diffusion extracellular to periplasm
   L-serine [extracellular] ⇌ L-serine [periplasm]

263. L-serine reversible transport via proton symport, periplasmatic
   proton [periplasm] + L-serine [periplasm] ⇌ proton [cytoplasm] + L-serine [cytoplasm]

264. Siroheme diffusion extracellular to periplasm
   Siroheme [extracellular] ⇌ Siroheme [periplasm]

265. Siroheme transport via ABC system, periplasmatic
   ATP [cytoplasm] + Water [cytoplasm] + Siroheme [periplasm] → ADP [cytoplasm] + proton [cytoplasm] + hydrogenphosphate [cytoplasm] + Siroheme [cytoplasm]

266. sulfate diffusion extracellular to periplasm
   sulfate [extracellular] ⇌ sulfate [periplasm]

267. sulfate transport via ABC system, periplasmatic, EC 3.6.3.25
   ATP [cytoplasm] + Water [cytoplasm] + sulfate [periplasm] → ADP [cytoplasm] + proton [cytoplasm] + hydrogenphosphate [cytoplasm] + sulfate [cytoplasm]

268. Spermidine diffusion extracellular to periplasm
   Spermidine [extracellular] ⇌ Spermidine [periplasm]

269. spermidine transport via ABC system, periplasmatic, EC 3.6.3.31
   ATP [cytoplasm] + Water [cytoplasm] + Spermidine [periplasm] → ADP [cytoplasm] + proton [cytoplasm] + hydrogenphosphate [cytoplasm] + Spermidine [cytoplasm]

270. Succinate diffusion extracellular to periplasm
   Succinate [extracellular] ⇌ Succinate [periplasm]

271. succinate transport via proton symport (2 H), periplasmatic
   2 proton [periplasm] + Succinate [periplasm] → 2 proton [cytoplasm] + Succinate [cytoplasm]

272. succinate transport via proton symport, periplasmatic
   proton [periplasm] + Succinate [periplasm] ⇌ proton [cytoplasm] + Succinate [cytoplasm]

273. Succintate transport via proton symport (3 H), periplasmatic
   3 proton [periplasm] + Succinate [periplasm] → 3 proton [cytoplasm] + Succinate [cytoplasm]

274. Sucrose diffusion extracellular to periplasm
   Sucrose [extracellular] ⇌ Sucrose [periplasm]

275. sucrose transport via PEP:Pyr PTS, periplasmatic
   Phosphoenolpyruvate [cytoplasm] + Sucrose [periplasm] → Pyruvate [cytoplasm] + Sucrose 6-phosphate [cytoplasm]

276. Thiamin diffusion extracellular to periplasm
   Thiamin [extracellular] ⇌ Thiamin [periplasm]

277. thiamine transport via ABC system, periplasmatic
   ATP [cytoplasm] + Water [cytoplasm] + Thiamin [periplasm] → ADP [cytoplasm] + proton [cytoplasm] + hydrogenphosphate [cytoplasm] + Thiamin [cytoplasm]

278. Thymidine diffusion extracellular to periplasm
   Thymidine [extracellular] ⇌ Thymidine [periplasm]

279. Thymidine Transport in via Proton Symport Reversible, periplasmatic
   proton [periplasm] + Thymidine [periplasm] ⇌ proton [cytoplasm] + Thymidine [cytoplasm]

280. Trehalose diffusion extracellular to periplasm
   Trehalose [extracellular] ⇌ Trehalose [periplasm]

281. trehalose transport via PEP:Pyr PTS, periplasmatic, EC 2.7.1.69
   Phosphoenolpyruvate [cytoplasm] + Trehalose [periplasm] → Pyruvate [cytoplasm] + alpha,alpha-Trehalose 6-phosphate [cytoplasm]

282. L-tryptophan diffusion extracellular to periplasm
   L-tryptophan [extracellular] ⇌ L-tryptophan [periplasm]

283. L-tryptophan reversible transport via proton symport, periplasmatic
   proton [periplasm] + L-tryptophan [periplasm] ⇌ proton [cytoplasm] + L-tryptophan [cytoplasm]

284. thiosulfate(2-) diffusion extracellular to periplasm
   thiosulfate(2-) [extracellular] ⇌ thiosulfate(2-) [periplasm]

285. thiosulfate transport via ABC system, periplasmatic, EC 3.6.3.25
   ATP [cytoplasm] + Water [cytoplasm] + thiosulfate(2-) [periplasm] → ADP [cytoplasm] + proton [cytoplasm] + hydrogenphosphate [cytoplasm] + thiosulfate(2-) [cytoplasm]

286. tetradecanoate (n-C14:0) diffusion extracellular to periplasm
   tetradecanoate (n-C14:0) [extracellular] ⇌ tetradecanoate (n-C14:0) [periplasm]

287. Tetradecanoate transport via proton symport, periplasmatic
   proton [periplasm] + tetradecanoate (n-C14:0) [periplasm] → proton [cytoplasm] + tetradecanoate (n-C14:0) [cytoplasm]

288. L-tyrosine diffusion extracellular to periplasm
   L-tyrosine [extracellular] ⇌ L-tyrosine [periplasm]

289. L-tyrosine reversible transport via proton symport, periplasmatic
   proton [periplasm] + L-tyrosine [periplasm] ⇌ proton [cytoplasm] + L-tyrosine [cytoplasm]

290. uracil diffusion extracellular to periplasm
   uracil [extracellular] ⇌ uracil [periplasm]

291. uracil transport in via proton symport, periplasmatic
   proton [periplasm] + uracil [periplasm] → proton [cytoplasm] + uracil [cytoplasm]

292. Uridine diffusion extracellular to periplasm
   Uridine [extracellular] ⇌ Uridine [periplasm]

293. Uridine Transport in via Proton Symport Reversible, periplasmatic
   proton [periplasm] + Uridine [periplasm] ⇌ proton [cytoplasm] + Uridine [cytoplasm]

294. L-valine diffusion extracellular to periplasm
   L-valine [extracellular] ⇌ L-valine [periplasm]

295. L-valine reversible transport via proton symport, periplasmatic
   proton [periplasm] + L-valine [periplasm] ⇌ proton [cytoplasm] + L-valine [cytoplasm]

296. Xanthine diffusion extracellular to periplasm
   Xanthine [extracellular] ⇌ Xanthine [periplasm]

297. xanthine transport in via proton symport, periplasmatic
   proton [periplasm] + Xanthine [periplasm] → proton [cytoplasm] + Xanthine [cytoplasm]

298. xanthosine diffusion extracellular to periplasm
   xanthosine [extracellular] ⇌ xanthosine [periplasm]

299. Xanthosine transport via proton symport (periplasm), periplasmatic
   proton [periplasm] + xanthosine [periplasm] ⇌ proton [cytoplasm] + xanthosine [cytoplasm]

300. aldehydo-D-xylose diffusion extracellular to periplasm
   aldehydo-D-xylose [extracellular] ⇌ aldehydo-D-xylose [periplasm]

301. D-xylose transport via ABC system, periplasmatic
   ATP [cytoplasm] + Water [cytoplasm] + aldehydo-D-xylose [periplasm] → ADP [cytoplasm] + proton [cytoplasm] + hydrogenphosphate [cytoplasm] + aldehydo-D-xylose [cytoplasm]